MapMan bin: Protein biosynthesis > ribosome biogenesis > large ribosomal subunit (LSU) > LSU proteome
Species: Erigeron canadensis
Database: MapMan bin assignment (PLAZA 5.0)
Identifier: 17.1.2.1
Parent bin: Protein biosynthesis > ribosome biogenesis > large ribosomal subunit (LSU)
Child terms with annotated genes: Protein biosynthesis > ribosome biogenesis > large ribosomal subunit (LSU) > LSU proteome > component RPL3 (2); Protein biosynthesis > ribosome biogenesis > large ribosomal subunit (LSU) > LSU proteome > component RPL10a (2); Protein biosynthesis > ribosome biogenesis > large ribosomal subunit (LSU) > LSU proteome > component RPL11 (2); Protein biosynthesis > ribosome biogenesis > large ribosomal subunit (LSU) > LSU proteome > component RPL12 (3); Protein biosynthesis > ribosome biogenesis > large ribosomal subunit (LSU) > LSU proteome > component RPL13 (3); Protein biosynthesis > ribosome biogenesis > large ribosomal subunit (LSU) > LSU proteome > component RPL13a (2); Protein biosynthesis > ribosome biogenesis > large ribosomal subunit (LSU) > LSU proteome > component RPL14 (3); Protein biosynthesis > ribosome biogenesis > large ribosomal subunit (LSU) > LSU proteome > component RPL15 (2); Protein biosynthesis > ribosome biogenesis > large ribosomal subunit (LSU) > LSU proteome > component RPL17 (3); Protein biosynthesis > ribosome biogenesis > large ribosomal subunit (LSU) > LSU proteome > component RPL18 (2); Protein biosynthesis > ribosome biogenesis > large ribosomal subunit (LSU) > LSU proteome > component RPL18a (2); Protein biosynthesis > ribosome biogenesis > large ribosomal subunit (LSU) > LSU proteome > component RPL4 (3); Protein biosynthesis > ribosome biogenesis > large ribosomal subunit (LSU) > LSU proteome > component RPL19 (3); Protein biosynthesis > ribosome biogenesis > large ribosomal subunit (LSU) > LSU proteome > component RPL21 (2); Protein biosynthesis > ribosome biogenesis > large ribosomal subunit (LSU) > LSU proteome > component RPL22 (3); Protein biosynthesis > ribosome biogenesis > large ribosomal subunit (LSU) > LSU proteome > component RPL23 (3); Protein biosynthesis > ribosome biogenesis > large ribosomal subunit (LSU) > LSU proteome > component RPL23a (2); Protein biosynthesis > ribosome biogenesis > large ribosomal subunit (LSU) > LSU proteome > component RPL24 (1); Protein biosynthesis > ribosome biogenesis > large ribosomal subunit (LSU) > LSU proteome > component RPL26 (3); Protein biosynthesis > ribosome biogenesis > large ribosomal subunit (LSU) > LSU proteome > component RPL27 (3); Protein biosynthesis > ribosome biogenesis > large ribosomal subunit (LSU) > LSU proteome > component RPL27a (2); Protein biosynthesis > ribosome biogenesis > large ribosomal subunit (LSU) > LSU proteome > component RPL28 (2); Protein biosynthesis > ribosome biogenesis > large ribosomal subunit (LSU) > LSU proteome > component RPL5 (3); Protein biosynthesis > ribosome biogenesis > large ribosomal subunit (LSU) > LSU proteome > component RPL30 (3); Protein biosynthesis > ribosome biogenesis > large ribosomal subunit (LSU) > LSU proteome > component RPL31 (3); Protein biosynthesis > ribosome biogenesis > large ribosomal subunit (LSU) > LSU proteome > component RPL32 (3); Protein biosynthesis > ribosome biogenesis > large ribosomal subunit (LSU) > LSU proteome > component RPL34 (3); Protein biosynthesis > ribosome biogenesis > large ribosomal subunit (LSU) > LSU proteome > component RPL35 (2); Protein biosynthesis > ribosome biogenesis > large ribosomal subunit (LSU) > LSU proteome > component RPL35a (3); Protein biosynthesis > ribosome biogenesis > large ribosomal subunit (LSU) > LSU proteome > component RPL36 (2); Protein biosynthesis > ribosome biogenesis > large ribosomal subunit (LSU) > LSU proteome > component RPL36a (3); Protein biosynthesis > ribosome biogenesis > large ribosomal subunit (LSU) > LSU proteome > component RPL37 (3); Protein biosynthesis > ribosome biogenesis > large ribosomal subunit (LSU) > LSU proteome > component RPL6 (3); Protein biosynthesis > ribosome biogenesis > large ribosomal subunit (LSU) > LSU proteome > component RPL37a (4); Protein biosynthesis > ribosome biogenesis > large ribosomal subunit (LSU) > LSU proteome > component RPL38 (2); Protein biosynthesis > ribosome biogenesis > large ribosomal subunit (LSU) > LSU proteome > component RPL39 (2); Protein biosynthesis > ribosome biogenesis > large ribosomal subunit (LSU) > LSU proteome > component RPL40 (8); Protein biosynthesis > ribosome biogenesis > large ribosomal subunit (LSU) > LSU proteome > component RPL41 (1); Protein biosynthesis > ribosome biogenesis > large ribosomal subunit (LSU) > LSU proteome > component RPP0 (4); Protein biosynthesis > ribosome biogenesis > large ribosomal subunit (LSU) > LSU proteome > component RPP1 (3); Protein biosynthesis > ribosome biogenesis > large ribosomal subunit (LSU) > LSU proteome > component RPP2 (5); Protein biosynthesis > ribosome biogenesis > large ribosomal subunit (LSU) > LSU proteome > component RPP3 (1); Protein biosynthesis > ribosome biogenesis > large ribosomal subunit (LSU) > LSU proteome > component RPL7 (4); Protein biosynthesis > ribosome biogenesis > large ribosomal subunit (LSU) > LSU proteome > component RPL7a (2); Protein biosynthesis > ribosome biogenesis > large ribosomal subunit (LSU) > LSU proteome > component RPL8 (3); Protein biosynthesis > ribosome biogenesis > large ribosomal subunit (LSU) > LSU proteome > component RPL9 (2); Protein biosynthesis > ribosome biogenesis > large ribosomal subunit (LSU) > LSU proteome > component RPL10 (3)

Protein biosynthesis > ribosome biogenesis > large ribosomal subunit (LSU) > LSU proteome > component RPL3 (2):
ECA236G3898, ECA246G1083

Protein biosynthesis > ribosome biogenesis > large ribosomal subunit (LSU) > LSU proteome > component RPL10a (2):
- ECA238G3727
- ECA248G0801

Protein biosynthesis > ribosome biogenesis > large ribosomal subunit (LSU) > LSU proteome > component RPL11 (2):
ECA234G0834, ECA234G3619

Protein biosynthesis > ribosome biogenesis > large ribosomal subunit (LSU) > LSU proteome > component RPL12 (3):
ECA233G5184, ECA233G5250, ECA248G1146

Protein biosynthesis > ribosome biogenesis > large ribosomal subunit (LSU) > LSU proteome > component RPL13 (3):
- ECA240G4192
- ECA240G1680
- ECA240G0356

Protein biosynthesis > ribosome biogenesis > large ribosomal subunit (LSU) > LSU proteome > component RPL13a (2):
ECA236G3330 ECA248G0487

Protein biosynthesis > ribosome biogenesis > large ribosomal subunit (LSU) > LSU proteome > component RPL14 (3):
ECA236G2417 ECA247G4011 ECA248G1557

Protein biosynthesis > ribosome biogenesis > large ribosomal subunit (LSU) > LSU proteome > component RPL15 (2):
ECA233G0438, ECA232G2171

Protein biosynthesis > ribosome biogenesis > large ribosomal subunit (LSU) > LSU proteome > component RPL17 (3):
ECA232G3652, ECA234G3329, ECA247G1786

Protein biosynthesis > ribosome biogenesis > large ribosomal subunit (LSU) > LSU proteome > component RPL18 (2):
ECA236G0924 ECA248G0417

Protein biosynthesis > ribosome biogenesis > large ribosomal subunit (LSU) > LSU proteome > component RPL18a (2):
ECA236G0831, ECA234G4803

Protein biosynthesis > ribosome biogenesis > large ribosomal subunit (LSU) > LSU proteome > component RPL4 (3):
ECA232G4581, ECA238G3833, ECA238G0829

Protein biosynthesis > ribosome biogenesis > large ribosomal subunit (LSU) > LSU proteome > component RPL19 (3):
- ECA236G4041
- ECA247G2132
- ECA248G2990

Protein biosynthesis > ribosome biogenesis > large ribosomal subunit (LSU) > LSU proteome > component RPL21 (2):
ECA233G5597, ECA236G4301

Protein biosynthesis > ribosome biogenesis > large ribosomal subunit (LSU) > LSU proteome > component RPL22 (3):
- ECA247G0727
- ECA236G0271
- ECA248G2514

Protein biosynthesis > ribosome biogenesis > large ribosomal subunit (LSU) > LSU proteome > component RPL23 (3):
- ECA247G0209
- ECA247G0416
- ECA248G0784

Protein biosynthesis > ribosome biogenesis > large ribosomal subunit (LSU) > LSU proteome > component RPL23a (2):
ECA238G3367 ECA246G0216

Protein biosynthesis > ribosome biogenesis > large ribosomal subunit (LSU) > LSU proteome > component RPL24 (1):
ECA234G0211

Protein biosynthesis > ribosome biogenesis > large ribosomal subunit (LSU) > LSU proteome > component RPL26 (3):
ECA238G0670 ECA238G1417 ECA246G0796

Protein biosynthesis > ribosome biogenesis > large ribosomal subunit (LSU) > LSU proteome > component RPL27 (3):
- ECA233G2189
- ECA232G3288
- ECA238G3368

Protein biosynthesis > ribosome biogenesis > large ribosomal subunit (LSU) > LSU proteome > component RPL27a (2):
ECA232G1967, ECA246G3131

Protein biosynthesis > ribosome biogenesis > large ribosomal subunit (LSU) > LSU proteome > component RPL28 (2):
ECA232G3199, ECA234G2625

Protein biosynthesis > ribosome biogenesis > large ribosomal subunit (LSU) > LSU proteome > component RPL5 (3):
ECA248G1190, ECA236G3700, ECA247G0790

Protein biosynthesis > ribosome biogenesis > large ribosomal subunit (LSU) > LSU proteome > component RPL30 (3):
ECA240G1355, ECA232G0960, ECA233G3724

Protein biosynthesis > ribosome biogenesis > large ribosomal subunit (LSU) > LSU proteome > component RPL31 (3):
- ECA236G1504
- ECA236G3727
- ECA240G2155

Protein biosynthesis > ribosome biogenesis > large ribosomal subunit (LSU) > LSU proteome > component RPL32 (3):
ECA236G1675, ECA240G1406, ECA247G0027

Protein biosynthesis > ribosome biogenesis > large ribosomal subunit (LSU) > LSU proteome > component RPL34 (3):
ECA233G4703 ECA246G5276 ECA234G2043

Protein biosynthesis > ribosome biogenesis > large ribosomal subunit (LSU) > LSU proteome > component RPL35 (2):
- ECA232G1707
- ECA238G4766

Protein biosynthesis > ribosome biogenesis > large ribosomal subunit (LSU) > LSU proteome > component RPL35a (3):
ECA232G3223, ECA233G2138, ECA238G0240

Protein biosynthesis > ribosome biogenesis > large ribosomal subunit (LSU) > LSU proteome > component RPL36 (2):
ECA232G1446 ECA234G0334

Protein biosynthesis > ribosome biogenesis > large ribosomal subunit (LSU) > LSU proteome > component RPL36a (3):
- ECA234G2949
- ECA236G0025
- ECA240G1489

Protein biosynthesis > ribosome biogenesis > large ribosomal subunit (LSU) > LSU proteome > component RPL37 (3):
- ECA233G2270
- ECA234G1009
- ECA248G1625

Protein biosynthesis > ribosome biogenesis > large ribosomal subunit (LSU) > LSU proteome > component RPL6 (3):
- ECA233G4111
- ECA234G3507
- ECA248G0243

Protein biosynthesis > ribosome biogenesis > large ribosomal subunit (LSU) > LSU proteome > component RPL37a (4):
ECA246G3291, ECA234G0989, ECA233G5964, ECA240G1672

Protein biosynthesis > ribosome biogenesis > large ribosomal subunit (LSU) > LSU proteome > component RPL38 (2):
- ECA240G0894
- ECA246G4066

Protein biosynthesis > ribosome biogenesis > large ribosomal subunit (LSU) > LSU proteome > component RPL39 (2):
- ECA236G4354
- ECA240G3076

Protein biosynthesis > ribosome biogenesis > large ribosomal subunit (LSU) > LSU proteome > component RPL40 (8):
ECA234G2722, ECA236G0914, ECA236G1873, ECA236G3241, ECA236G4472, ECA236G4521, ECA247G2029, ECA247G2953

Protein biosynthesis > ribosome biogenesis > large ribosomal subunit (LSU) > LSU proteome > component RPL41 (1):
- ECA240G3308

Protein biosynthesis > ribosome biogenesis > large ribosomal subunit (LSU) > LSU proteome > component RPP0 (4):
ECA232G0961, ECA238G3490, ECA236G1329, ECA232G3550

Protein biosynthesis > ribosome biogenesis > large ribosomal subunit (LSU) > LSU proteome > component RPP1 (3):
ECA236G4233 ECA234G3360 ECA232G3007

Protein biosynthesis > ribosome biogenesis > large ribosomal subunit (LSU) > LSU proteome > component RPP2 (5):
- ECA238G0252
- ECA248G2248
- ECA233G0022
- ECA234G4259
- ECA234G1102

Protein biosynthesis > ribosome biogenesis > large ribosomal subunit (LSU) > LSU proteome > component RPP3 (1):
ECA247G3496

Protein biosynthesis > ribosome biogenesis > large ribosomal subunit (LSU) > LSU proteome > component RPL7 (4):
ECA236G0228, ECA240G3644, ECA232G1104, ECA234G0736

Protein biosynthesis > ribosome biogenesis > large ribosomal subunit (LSU) > LSU proteome > component RPL7a (2):
ECA246G0541 ECA247G0405

Protein biosynthesis > ribosome biogenesis > large ribosomal subunit (LSU) > LSU proteome > component RPL8 (3):
- ECA233G0096
- ECA240G0673
- ECA246G3708

Protein biosynthesis > ribosome biogenesis > large ribosomal subunit (LSU) > LSU proteome > component RPL9 (2):
- ECA246G5007
- ECA248G1872

Protein biosynthesis > ribosome biogenesis > large ribosomal subunit (LSU) > LSU proteome > component RPL10 (3):
- ECA233G0444
- ECA247G1278
- ECA248G0702
